# Carbapenem biosynthesis - Corynebacterium tuberculostearicum
KEGG pathway ctub00332
Organism: Corynebacterium tuberculostearicum (Prokaryotes > Bacteria > Actinomycetota > Corynebacterium)
Derived from the reference map by orthology, which does not show that the pathway is active here.
Class: Metabolism > Biosynthesis of other secondary metabolites

Carbapenems are broad-spectrum beta-lactam antibiotics, which are often considered as the antibiotics of last resort. A naturally occurring carbapenem, thienamycin, was first discovered in Streptomyces cattleya. This diagram shows how a simple carbapenem, carbapenem-3-carboxylate, is synthesized from malonyl-CoA and pyrroline-5-carboxylate. For structurally complex carbapenems, such as thienamycin, olivanic acid, epi-thienamycin and carbapenems of the OA-6129 group, uncertainty remains about the mechanism and timing for the inversion of the C-5 carbapenam bridgehead, the desaturation of the C-2/C-3 bond and the attachment of the C-2 and C-6 side chains.

Reactions
L-Glutamate => L-Glutamyl 5-phosphate. ATP + L-Glutamate <=> ADP + L-Glutamyl 5-phosphate (R00239, EC 2.7.2.11). Catalysed by glutamate 5-kinase: I6I74_02535.
L-Glutamyl 5-phosphate => L-Glutamate 5-semialdehyde. L-Glutamate 5-semialdehyde + Orthophosphate + NADP+ <=> L-Glutamyl 5-phosphate + NADPH + H+ (R03313, EC 1.2.1.41). Catalysed by glutamate-5-semialdehyde dehydrogenase: I6I74_02520.
